EMBL GEMs Flavobacterium indicum GPTSA100 9 DSM 17447: NAD Metabolism
Organism: Flavobacterium indicum GPTSA100 9 DSM 17447
6 reactions and 6 genes.
The model file names no subsystems; reactions are grouped by the subsystem or pathway that their identifiers have in BiGG, VMH, KEGG or MetaCyc, so a group may be only a fragment of its pathway.

1. Nicotinate-mononucleotide adenylyltransferase (NADS2), EC 6.3.5.1
   ATP + Deamino-NAD+ + L-Glutamine + H2O → AMP + L-Glutamate + H+ + NAD+ + Diphosphate  (cytosol)
   Genes: WP_014389389.1

2. Nicotinamide ribonucleotide phosphohydrolase (NMNHYD), EC 3.1.3.5
   H2O + NMN → Phosphate + N Ribosylnicotinamide C11H15N2O5  (cytosol)
   Genes: WP_014387577.1 or WP_014388936.1

3. Purine nucleoside phosphorylase (PNP), EC 2.4.2.1
   Phosphate + N Ribosylnicotinamide C11H15N2O5 ⇌ H+ + Nicotinamide + Alpha-D-Ribose 1-phosphate  (cytosol)
   Genes: WP_014388451.1 or WP_014388763.1 or WP_014389177.1

4. Nucleotide phosphatase (NP1), EC 2.4.2.1
   H+ + Nicotinate + Alpha-D-Ribose 1-phosphate → Phosphate + Nicotinate D-ribonucleoside  (cytosol)
   Genes: WP_014389177.1

5. Nicotinate D-ribonucleotide synthase (ATP) (NICRNS), EC 2.7.1.173
   ATP + Nicotinate D-ribonucleoside → ADP + H+ + Nicotinate D-ribonucleotide  (cytosol)

6. 5'-nucleotidase (NT5C), EC 3.1.3.5
   H2O + Nicotinate D-ribonucleotide → Phosphate + Nicotinate D-ribonucleoside  (cytosol)
   Genes: WP_014387577.1 or WP_014388936.1